A KEGG organism pathway
Organism: Equus caballus (horse) (Eukaryotes > Animals > Mammals > Perissodactyla)
The steps and any description are KEGG's general ones. This genome's genes are matched to them by orthology.

[Interactions and regulation (reference wiring, genes placed by orthology)]
CD80/CD86 activates CD28 and CTLA4.
VEGFA activates FLT1.
ANGPT1 binds TEK.
DRA group (DRA, DRB, DQA, DQB, 100060531 [MHC2], 100060697 [MHC2], 100060770 [MHC2], 100060996 [MHC2], 100061035 [MHC2], 100061127 [MHC2], 111767457 [MHC2]) activates 111772100 [TRAV]/106783094 [TRBV].
ITGAL/ITGB2/100056049 [ITGB2] binds ICAM1.
TLR2/TLR4/111771935 [TLR4] indirectly activates JUN/FOS.
TNFSF11 activates TNFRSF11A.

[Genes]
TLR2 (100009701): toll-like receptor 2 precursor [K10159]
TNF (100033834): tumor necrosis factor [K03156]
VEGFA (100033839): vascular endothelial growth factor A precursor [K05448]
MMP1 (100033896): interstitial collagenase precursor [K01388; EC 3.4.24.7]
TGFB1 (100033900): transforming growth factor beta-1 precursor [K13375]
CCL5 (100033925): C-C motif chemokine 5 precursor [K12499]
FLT1 (100033957): vascular endothelial growth factor receptor 1 precursor [K05096; EC 2.7.10.1]
CSF2 (100033981): granulocyte-macrophage colony-stimulating factor precursor [K05427]
CXCL6 (100033988): C-X-C motif chemokine 6 precursor [K05506]
IL15 (100034058): interleukin-15 [K05433]
PTH (100034104): parathyroid hormone precursor [K05261]
CXCL1 (100034121): chemokine (C-X-C motif) ligand 1 (melanoma growth stimulating activity, alpha) precursor [K05505]
CCL2 (100034136): C-C motif chemokine 2 precursor [K14624]
IL17A (100034142): interleukin-17A precursor [K05489]
IFNG (100034181): interferon gamma precursor [K04687]
MMP3 (100034195): stromelysin-1 precursor [K01394; EC 3.4.24.17]
IL6 (100034196): interleukin-6 precursor [K05405]
IL18 (100034216): interleukin-18 precursor [K05482]
IL23A (100034230): interleukin-23 subunit alpha precursor [K05426]
IL1B (100034237): interleukin-1 beta [K04519]
CXCL8 (100037400): interleukin-8 precursor [K10030]
ATP6V1E1 (100049854): V-type proton ATPase subunit E 1 [K02150]
CXCL12 (100049872): stromal cell-derived factor 1 isoform X1 [K10031]
ATP6V0D2 (100049996): V-type proton ATPase subunit d 2 isoform X1 [K02146]
ATP6V1B1 (100050282): V-type proton ATPase subunit B, kidney isoform [K02147]
TGFB2 (100050377): transforming growth factor beta-2 isoform X2 [K13376]
ATP6V1G1 (100051132): V-type proton ATPase subunit G 1 [K02152]
TNFSF13B (100051550): tumor necrosis factor ligand superfamily member 13B [K05476]
FOS (100051632): proto-oncogene c-Fos [K04379]
ATP6V1G3 (100051640): V-type proton ATPase subunit G 3 [K02152]
TGFB3 (100051765): transforming growth factor beta-3 [K13377]
DRA (100051944): MHC class II DR alpha chain precursor [K06752]
DRB (100052006): MHC class II DR-beta chain precursor [K06752]
DQA (100052063): MHC class II DQ-alpha chain [K06752]
DQA (100052125): MHC class II DQ-alpha chain precursor [K06752]
DQB (100052184): MHC class II DQ-beta chain precursor [K06752]
DQA (100052249): MHC class II DQ-alpha precursor [K06752]
DRB (100052310): MHC class II DR-beta chain precursor [K06752]
DRB (100052364): MHC class II DR-beta chain precursor [K06752]
IL1B (100052414): interleukin-1 beta [K04519]
ATP6V1D (100052659): V-type proton ATPase subunit D [K02149]
ATP6V0A1 (100052802): V-type proton ATPase 116 kDa subunit a isoform X4 [K02154]
ATP6V0D1 (100053316): V-type proton ATPase subunit d 1 [K02146]
ATP6V1E2 (100053341): V-type proton ATPase subunit E 2 [K02150]
ATP6V1H (100054947): V-type proton ATPase subunit H isoform X1 [K02144]
CTSK (100054991): cathepsin K isoform X2 [K01371; EC 3.4.22.38]
ATP6V1B2 (100055525): V-type proton ATPase subunit B, brain isoform [K02147]
IL11 (100056037): interleukin-11 isoform X1 [K05417]
100056049: integrin beta-2 [K06464]
ITGB2 (100056128): integrin beta-2 [K06464]
MIP-2BETA (100056258): uncharacterized protein LOC100056258 precursor [K05505]
ATP6V1C1 (100056307): V-type proton ATPase subunit C 1 [K02148]
ANGPT1 (100056482): angiopoietin-1 isoform X1 [K05465]
TNFRSF11A (100056617): tumor necrosis factor receptor superfamily member 11A isoform X1 [K05147]
ACP5 (100056621): tartrate-resistant acid phosphatase type 5 precursor [K14379; EC 3.1.3.2]
ATP6V1C2 (100057005): V-type proton ATPase subunit C 2 isoform X5 [K02148]
CCL3 (100057909): C-C motif chemokine 3 precursor [K05408]
ICAM1 (100058207): intercellular adhesion molecule 1 [K06490]
LTB (100058364): lymphotoxin-beta isoform X1 [K03157]
TNFSF11 (100060254): tumor necrosis factor ligand superfamily member 11 [K05473]
DQB (100060320): MHC class II DQ-beta chain precursor [K06752]
100060531: HLA class II histocompatibility antigen, DQ beta 2 chain isoform X1 [K06752]
100060697: DLA class II histocompatibility antigen, DR-1 beta chain-like [K06752]
CD86 (100060767): T-lymphocyte activation antigen CD86 isoform X5 [K05413]
100060770: HLA class II histocompatibility antigen, DO beta chain isoform X1 [K06752]
100060996: HLA class II histocompatibility antigen, DM beta chain isoform X1 [K06752]
100061035: HLA class II histocompatibility antigen, DM alpha chain-like precursor [K06752]
100061127: HLA class II histocompatibility antigen, DO alpha chain [K06752]
ATP6V0A2 (100061140): V-type proton ATPase 116 kDa subunit a [K02154]
ATP6V1A (100061223): V-type proton ATPase catalytic subunit A [K02145; EC 7.1.2.2]
LOC100061234 (100061234): cathepsin L1 isoform X1 [K01365; EC 3.4.22.15]
CTSL (100061532): cathepsin L1 [K01365; EC 3.4.22.15]
100064677: V-type H+-transporting ATPase subunit G [K02152]
ATP6V0A4 (100064797): V-type proton ATPase 116 kDa subunit a isoform X1 [K02154]
IL1A (100064969): interleukin-1 alpha precursor [K04383]
ITGAL (100065508): integrin alpha-L isoform X2 [K05718]
ATP6V0C (100065783): V-type proton ATPase 16 kDa proteolipid subunit [K02155]
TLR4 (100066890): toll-like receptor 4 precursor [K10160]
TEK (100066963): angiopoietin-1 receptor [K05121; EC 2.7.10.1]
JUN (100067469): transcription factor AP-1 [K04448]
CD28 (100067829): T-cell-specific surface glycoprotein CD28 [K06470]
CTLA4 (100067931): cytotoxic T-lymphocyte protein 4 isoform X1 [K06538]
ATP6V0E1 (100069785): V-type proton ATPase subunit e 1 [K02153]
CD80 (100071012): T-lymphocyte activation antigen CD80 [K05412]
CSF1 (100146493): macrophage colony-stimulating factor 1 isoform X1 [K05453]
ATP6V0B (100146553): V-type proton ATPase 21 kDa proteolipid subunit [K03661]
100146643: immunoglobulin epsilon heavy chain [K06856]
TCIRG1 (100146660): V-type proton ATPase 116 kDa subunit a isoform X1 [K02154]
TNFSF13 (100147233): tumor necrosis factor ligand superfamily member 13 [K05475]
CXCL2 (100233237): C-X-C motif chemokine 2 precursor [K05505]
ATP6V0E2 (100629184): V-type proton ATPase subunit e 2 [K02153]
CCL20 (100629808): C-C motif chemokine 20 isoform X1 [K14625]
ATP6AP1 (100630677): V-type proton ATPase subunit S1 [K03662]
ATP6V1F (102148469): V-type proton ATPase subunit F [K02151]
ATP6V1G2 (102150189): V-type proton ATPase subunit G 2 [K02152]
106783094: T-cell receptor beta chain V region [K10785]
ATP6V1C1 (111767396): V-type proton ATPase subunit C 1 isoform X1 [K02148]
111767457: DLA class II histocompatibility antigen, DR-1 beta chain-like [K06752]
LOC111768185 (111768185): interleukin-1 beta-like [K04519]
111771316: transforming growth factor beta-2-like isoform X1 [K13376]
111771935: toll-like receptor 4 [K10160]
111772100: T cell receptor alpha chain V region [K10784]

[Compounds on the reference map, across all species]
H+; Prostaglandin E2; Vitamin D3

This pathway is Rheumatoid arthritis - Equus caballus (horse).
KEGG pathway ecb05323
Class: Human Diseases > Immune disease

Rheumatoid arthritis (RA) is a chronic autoimmune joint disease where persistent inflammation affects bone remodeling leading to progressive bone destruction. In RA, abnormal activation of the immune system elevates pro-inflammatory cytokines and chemokines levels, which can promote synovial angiogenesis and leukocyte infiltration. The synovium forms a hyperplastic pannus with infiltrated macrophage-like and fibroblast-like synoviocytes and invades joints by secreting proteinases and inducing osteoclast differentiation.

[Diseases]
Rheumatoid arthritis (H00630)

[Related pathways]
VEGF signaling pathway; Osteoclast differentiation; Toll-like receptor signaling pathway; Th17 cell differentiation; T cell receptor signaling pathway; Leukocyte transendothelial migration

[References]
Zwerina J et al. Pathogenesis of rheumatoid arthritis: targeting cytokines. Ann N Y Acad Sci 1051:716-29 (2005) doi:10.1196/annals.1361.116
Szekanecz Z et al. Chemokines and chemokine receptors in arthritis. Front Biosci (Schol Ed) 2:153-67 (2010) doi:10.2741/53
Isaacs JD. The changing face of rheumatoid arthritis: sustained remission for all? Nat Rev Immunol 10:605-11 (2010) doi:10.1038/nri2804
Strand V et al. Biologic therapies in rheumatology: lessons learned, future directions. Nat Rev Drug Discov 6:75-92 (2007) doi:10.1038/nrd2196
Bartok B and Firestein GS. Fibroblast-like synoviocytes: key effector cells in rheumatoid arthritis. Immunol Rev 233:233-55 (2010) doi:10.1111/j.0105-2896.2009.00859.x
Dai SM et al. Cellular targets of interleukin-18 in rheumatoid arthritis. Ann Rheum Dis 66:1411-8 (2007) doi:10.1136/ard.2006.067793
Koch AE. Review: angiogenesis: implications for rheumatoid arthritis. Arthritis Rheum 41:951-62 (1998) PMID:9627005
Szekanecz Z et al. Angiogenesis and vasculogenesis in rheumatoid arthritis. Curr Opin Rheumatol 22:299-306 (2010) doi:10.1097/BOR.0b013e328337c95a
Brunner-Weinzierl MC et al. Multiple functions for CD28 and cytotoxic T lymphocyte antigen-4 during different phases of T cell responses: implications for arthritis and autoimmune diseases. Arthritis Res Ther 6:45-54 (2004) doi:10.1186/ar1158
Theill LE et al. RANK-L and RANK: T cells, bone loss, and mammalian evolution. Annu Rev Immunol 20:795-823 (2002) doi:10.1146/annurev.immunol.20.100301.064753
Mensah KA et al. The emerging field of osteoimmunology. Immunol Res 45:100-13 (2009) doi:10.1007/s12026-009-8093-x
Takayanagi H et al. Interplay between interferon and other cytokine systems in bone metabolism. Immunol Rev 208:181-93 (2005) doi:10.1111/j.0105-2896.2005.00337.x
Takayanagi H. New immune connections in osteoclast formation. Ann N Y Acad Sci 1192:117-23 (2010) doi:10.1111/j.1749-6632.2009.05303.x
Nakashima T and Takayanagi H. Osteoimmunology: crosstalk between the immune and bone systems. J Clin Immunol 29:555-67 (2009) doi:10.1007/s10875-009-9316-6
Nakashima T and Takayanagi H. Osteoclasts and the immune system. J Bone Miner Metab 27:519-29 (2009) doi:10.1007/s00774-009-0089-z
Takayanagi H. Osteoimmunology: shared mechanisms and crosstalk between the immune and bone systems. Nat Rev Immunol 7:292-304 (2007) doi:10.1038/nri2062
Fox DA et al. Cell-cell interactions in rheumatoid arthritis synovium. Rheum Dis Clin North Am 36:311-23 (2010) doi:10.1016/j.rdc.2010.02.004
Rho J et al. Osteoimmunology: interactions of the immune and skeletal systems. Mol Cells 17:1-9 (2004)
